Propanoate metabolism - Allostella sp. ATCC 35155
KEGG pathway stel00640
Organism: Allostella sp. ATCC 35155 (Prokaryotes > Bacteria > Alphaproteobacteria > Allostella)
Genes are placed on KEGG's reference pathway by orthology. The organism may not use every step.
Class: Metabolism > Carbohydrate metabolism

[Propanoyl-CoA metabolism, propanoyl-CoA => succinyl-CoA (module M00741, complete in this genome)]
1. Propanoyl-CoA => (S)-Methylmalonyl-CoA. ATP + Propanoyl-CoA + HCO3- <=> ADP + Orthophosphate + (S)-Methylmalonyl-CoA (R01859, EC 6.4.1.3). Catalysed by propionyl-CoA carboxylase alpha subunit: pccA (STAQ_08280); propionyl-CoA carboxylase beta subunit: STAQ_08260.
2. (S)-Methylmalonyl-CoA <=> (R)-Methylmalonyl-CoA. (R)-Methylmalonyl-CoA <=> (S)-Methylmalonyl-CoA (R02765, EC 5.1.99.1). Catalysed by methylmalonyl-CoA/ethylmalonyl-CoA epimerase: STAQ_24360.
3. (R)-Methylmalonyl-CoA <=> Succinyl-CoA (R00833, EC 5.4.99.2). Catalysed by methylmalonyl-CoA mutase: STAQ_06560.

[Further reactions]
* Propanoyl-CoA <=> Propenoyl-CoA. Electron-transferring flavoprotein + Propanoyl-CoA <=> Reduced electron-transferring flavoprotein + Propenoyl-CoA (R04432, EC 1.3.8.1). Catalysed by butyryl-CoA dehydrogenase: STAQ_36110, mmgC (STAQ_08420).
* Propenoyl-CoA <=> 3-Hydroxypropionyl-CoA. 3-Hydroxypropionyl-CoA <=> Propenoyl-CoA + H2O (R03045, EC 4.2.1.17). Catalysed by enoyl-CoA hydratase: STAQ_50570.
* 3-Oxopropanoate => Acetyl-CoA. 3-Oxopropanoate + CoA + NAD+ <=> Acetyl-CoA + CO2 + NADH + H+ (R00705, EC 1.2.1.18, 1.2.1.27). Catalysed by malonate-semialdehyde dehydrogenase (acetylating) / methylmalonate-semialdehyde dehydrogenase: mmsA-1 (STAQ_16430).
* 3-Oxopropanoate => Acetyl-CoA. 3-Oxopropanoate + CoA + NADP+ <=> Acetyl-CoA + CO2 + NADPH + H+ (R00706, EC 1.2.1.18). Catalysed by malonate-semialdehyde dehydrogenase (acetylating) / methylmalonate-semialdehyde dehydrogenase: mmsA-1.
* 2-Methylcitrate => (Z)-But-2-ene-1,2,3-tricarboxylate. 2-Methylcitrate <=> (Z)-But-2-ene-1,2,3-tricarboxylate + H2O (R04424, EC 4.2.1.79). Catalysed by 2-methylcitrate dehydratase: prpD_2 (STAQ_25980).
* (2S,3R)-3-Hydroxybutane-1,2,3-tricarboxylate <=> Succinate. (2S,3R)-3-Hydroxybutane-1,2,3-tricarboxylate <=> Pyruvate + Succinate (R00409, EC 4.1.3.30). Catalysed by methylisocitrate lyase: prpB (STAQ_31620).
* Propanoyl-CoA <=> Propionyladenylate. Propionyladenylate + CoA <=> AMP + Propanoyl-CoA (R00926, EC 6.2.1.1, 6.2.1.17). Catalysed by acetyl-CoA synthetase: acs (STAQ_36190), acsA_1 (STAQ_37750), acsA_2 (STAQ_45920), STAQ_03910, STAQ_18490; propionyl-CoA synthetase: STAQ_45440.
* Propionyladenylate <=> Propanoate. ATP + Propanoate <=> Diphosphate + Propionyladenylate (R01354, EC 6.2.1.1, 6.2.1.17). Catalysed by acetyl-CoA synthetase: acs, acsA_1, acsA_2, STAQ_03910, STAQ_18490; propionyl-CoA synthetase: STAQ_45440.
* Propanoate <=> Propanoyl-CoA. ATP + Propanoate + CoA <=> ADP + Orthophosphate + Propanoyl-CoA (R00920, EC 6.2.1.13). Catalysed by acetate---CoA ligase (ADP-forming): STAQ_27000, STAQ_37770.
* Thiamin diphosphate + 2-Oxobutanoate => 2-(alpha-Hydroxypropyl)thiamine diphosphate. 2-Oxobutanoate + Thiamin diphosphate <=> 2-(alpha-Hydroxypropyl)thiamine diphosphate + CO2 (R10996, EC 1.2.4.4). Catalysed by 2-oxoisovalerate dehydrogenase E1 component subunit alpha: STAQ_16250; 2-oxoisovalerate dehydrogenase E1 component subunit beta: STAQ_16260.
* 2-(alpha-Hydroxypropyl)thiamine diphosphate + Enzyme N6-(lipoyl)lysine <=> Enzyme N6-(S-propyldihydrolipoyl)lysine + Thiamin diphosphate (R10997, EC 1.2.4.4). Catalysed by 2-oxoisovalerate dehydrogenase E1 component subunit alpha: STAQ_16250; 2-oxoisovalerate dehydrogenase E1 component subunit beta: STAQ_16260.
* Enzyme N6-(S-propyldihydrolipoyl)lysine => Enzyme N6-(dihydrolipoyl)lysine + Propanoyl-CoA. Propanoyl-CoA + Enzyme N6-(dihydrolipoyl)lysine <=> CoA + Enzyme N6-(S-propyldihydrolipoyl)lysine (R10998, EC 2.3.1.168). Catalysed by 2-oxoisovalerate dehydrogenase E2 component (dihydrolipoyl transacylase): STAQ_16270.
* Enzyme N6-(dihydrolipoyl)lysine => Enzyme N6-(lipoyl)lysine. Enzyme N6-(dihydrolipoyl)lysine + NAD+ <=> Enzyme N6-(lipoyl)lysine + NADH + H+ (R07618, EC 1.8.1.4). Catalysed by dihydrolipoyl dehydrogenase: STAQ_43200, STAQ_16280, STAQ_23710.
* 3-Oxopropanoate <=> beta-Alanine. L-Alanine + 3-Oxopropanoate <=> Pyruvate + beta-Alanine (R00907, EC 2.6.1.18). Catalysed by beta-alanine--pyruvate transaminase: STAQ_07010, STAQ_16550.
* Acetyl-CoA => Malonyl-CoA. ATP + Acetyl-CoA + HCO3- <=> ADP + Orthophosphate + Malonyl-CoA (R00742, EC 6.4.1.2). Catalysed by acetyl-CoA carboxylase, biotin carboxylase subunit: STAQ_32360; acetyl-CoA carboxylase carboxyl transferase subunit alpha: accA_2 (STAQ_46350); acetyl-CoA carboxylase carboxyl transferase subunit beta: accD (STAQ_00460); acetyl-CoA carboxylase biotin carboxyl carrier protein: STAQ_32370.
* Malonyl-CoA => Acetyl-CoA. Malonyl-CoA <=> Acetyl-CoA + CO2 (R00233, EC 4.1.1.9). Catalysed by malonyl-CoA decarboxylase: STAQ_24600.
* (S)-Methylmalonate semialdehyde => Propanoyl-CoA. (S)-Methylmalonate semialdehyde + CoA + NAD+ <=> Propanoyl-CoA + CO2 + NADH + H+ (R00935, EC 1.2.1.27). Catalysed by malonate-semialdehyde dehydrogenase (acetylating) / methylmalonate-semialdehyde dehydrogenase: mmsA-1.
* Succinate <=> Succinyl-CoA. ATP + Succinate + CoA <=> ADP + Orthophosphate + Succinyl-CoA (R00405, EC 6.2.1.5). Catalysed by succinyl-CoA synthetase alpha subunit: STAQ_43230; succinyl-CoA synthetase beta subunit: sucC (STAQ_43240).

[Compounds on the reference map, across all species]
Acetyl-CoA; Succinate; Thiamin diphosphate; Malonyl-CoA; Succinyl-CoA; beta-Alanine; Propanoyl-CoA; 2-Oxobutanoate; Glycerone phosphate; Propanoate; (S)-Lactate; 3-Oxopropanoate; (S)-Lactaldehyde; Propanal; Acrylic acid; Methylglyoxal; Propane-1,2-diol; (S)-Methylmalonyl-CoA; Propynoate; Lactoyl-CoA; Propenoyl-CoA; 3-Hydroxypropanoate; (R)-Methylmalonyl-CoA; Methylmalonate; 2-Methylcitrate; beta-Alanyl-CoA; Propanoyl phosphate; (Z)-But-2-ene-1,2,3-tricarboxylate; (2S,3R)-3-Hydroxybutane-1,2,3-tricarboxylate; Hydroxyacetone; 3-Hydroxypropionyl-CoA; Propane-1-ol; Propionyladenylate; 2-Hydroxybutanoic acid; 3-Oxopropionyl-CoA; (S)-Methylmalonate semialdehyde; Enzyme N6-(lipoyl)lysine; Enzyme N6-(dihydrolipoyl)lysine; 2-(alpha-Hydroxypropyl)thiamine diphosphate; Enzyme N6-(S-propyldihydrolipoyl)lysine; 2-Methyl-trans-aconitate

[Modules complete in this genome]
* Propanoyl-CoA metabolism, propanoyl-CoA => succinyl-CoA (M00741)

[Related pathways]
* Glycolysis / Gluconeogenesis; Citrate cycle (TCA cycle); Glycine, serine and threonine metabolism; Cysteine and methionine metabolism; Valine, leucine and isoleucine degradation; beta-Alanine metabolism; Pyruvate metabolism; C5-Branched dibasic acid metabolism; Pantothenate and CoA biosynthesis
